Pathway: Valine, leucine and isoleucine biosynthesis - Desulfomicrobium orale
KEGG pathway doa00290
Organism: Desulfomicrobium orale (Prokaryotes > Bacteria > Thermodesulfobacteriota > Desulfomicrobium)
The steps and any description are KEGG's general ones. This genome's genes are matched to them by orthology.
Class: Metabolism > Amino acid metabolism

[Valine/isoleucine biosynthesis, pyruvate => valine / 2-oxobutanoate => isoleucine (module M00019, complete in this genome)]
(1) Pyruvate => (S)-2-Acetolactate. (S)-2-Acetolactate + CO2 <=> 2 Pyruvate (R00226, EC 2.2.1.6). Catalysed by acetolactate synthase I/II/III large subunit: AXF15_11320; acetolactate synthase I/III small subunit: AXF15_11315.
(2) (S)-2-Acetolactate <=> 3-Hydroxy-3-methyl-2-oxobutanoic acid (R05071, EC 1.1.1.86). Catalysed by ketol-acid reductoisomerase: AXF15_11310.
(3) 3-Hydroxy-3-methyl-2-oxobutanoic acid <=> (R)-2,3-Dihydroxy-3-methylbutanoate. (R)-2,3-Dihydroxy-3-methylbutanoate + NADP+ <=> 3-Hydroxy-3-methyl-2-oxobutanoic acid + NADPH + H+ (R04440, EC 1.1.1.86). Catalysed by ketol-acid reductoisomerase: AXF15_11310.
Alternative to steps 2-3: (S)-2-Acetolactate => (R)-2,3-Dihydroxy-3-methylbutanoate. (R)-2,3-Dihydroxy-3-methylbutanoate + NADP+ <=> (S)-2-Acetolactate + NADPH + H+ (R04439, EC 1.1.1.86). Catalysed by ketol-acid reductoisomerase: AXF15_11310.
(4) (R)-2,3-Dihydroxy-3-methylbutanoate => 3-Methyl-2-oxobutanoic acid. (R)-2,3-Dihydroxy-3-methylbutanoate <=> 3-Methyl-2-oxobutanoic acid + H2O (R04441, EC 4.2.1.9). Catalysed by dihydroxy-acid dehydratase: AXF15_04345.
(5) 3-Methyl-2-oxobutanoic acid => L-Valine. L-Valine + 2-Oxoglutarate <=> 3-Methyl-2-oxobutanoic acid + L-Glutamate (R01214, EC 2.6.1.42). Catalysed by branched-chain amino acid aminotransferase: AXF15_09075, AXF15_11915.
(6) New starting compound: 2-Oxobutanoate => (S)-2-Aceto-2-hydroxybutanoate. Pyruvate + 2-Oxobutanoate <=> (S)-2-Aceto-2-hydroxybutanoate + CO2 (R08648, EC 2.2.1.6). Catalysed by acetolactate synthase I/II/III large subunit: AXF15_11320; acetolactate synthase I/III small subunit: AXF15_11315.
(7) (S)-2-Aceto-2-hydroxybutanoate <=> (R)-3-Hydroxy-3-methyl-2-oxopentanoate (R05069, EC 1.1.1.86). Catalysed by ketol-acid reductoisomerase: AXF15_11310.
(8) (R)-3-Hydroxy-3-methyl-2-oxopentanoate <=> (R)-2,3-Dihydroxy-3-methylpentanoate. (R)-2,3-Dihydroxy-3-methylpentanoate + NADP+ <=> (R)-3-Hydroxy-3-methyl-2-oxopentanoate + NADPH + H+ (R05068, EC 1.1.1.86). Catalysed by ketol-acid reductoisomerase: AXF15_11310.
(9) (R)-2,3-Dihydroxy-3-methylpentanoate => (S)-3-Methyl-2-oxopentanoic acid. (R)-2,3-Dihydroxy-3-methylpentanoate <=> (S)-3-Methyl-2-oxopentanoic acid + H2O (R05070, EC 4.2.1.9). Catalysed by dihydroxy-acid dehydratase: AXF15_04345.
(10) (S)-3-Methyl-2-oxopentanoic acid => L-Isoleucine. L-Isoleucine + 2-Oxoglutarate <=> (S)-3-Methyl-2-oxopentanoic acid + L-Glutamate (R02199, EC 2.6.1.42). Catalysed by branched-chain amino acid aminotransferase: AXF15_09075, AXF15_11915.

[Leucine biosynthesis, 2-oxoisovalerate => 2-oxoisocaproate (module M00432, complete in this genome)]
(1) 3-Methyl-2-oxobutanoic acid + Acetyl-CoA => alpha-Isopropylmalate. alpha-Isopropylmalate + CoA <=> Acetyl-CoA + 3-Methyl-2-oxobutanoic acid + H2O (R01213, EC 2.3.3.13). Catalysed by 2-isopropylmalate synthase: AXF15_05690, AXF15_11880.
(2) alpha-Isopropylmalate <=> (2R,3S)-3-Isopropylmalate. alpha-Isopropylmalate <=> 2-Isopropylmaleate + H2O (R03968, EC 4.2.1.33). Catalysed by 3-isopropylmalate/(R)-2-methylmalate dehydratase large subunit: AXF15_11875; 3-isopropylmalate/(R)-2-methylmalate dehydratase small subunit: leuD (AXF15_11870). Then: (2R,3S)-3-Isopropylmalate <=> 2-Isopropylmaleate + H2O (R04001, EC 4.2.1.33). Catalysed by 3-isopropylmalate/(R)-2-methylmalate dehydratase large subunit: AXF15_11875; 3-isopropylmalate/(R)-2-methylmalate dehydratase small subunit: leuD.
(3) (2R,3S)-3-Isopropylmalate => 4-Methyl-2-oxopentanoate. (2R,3S)-3-Isopropylmalate + NAD+ <=> (2S)-2-Isopropyl-3-oxosuccinate + NADH + H+ (R04426, EC 1.1.1.85). Catalysed by 3-isopropylmalate dehydrogenase: AXF15_11865. Then: 4-Methyl-2-oxopentanoate + CO2 <=> (2S)-2-Isopropyl-3-oxosuccinate (R01652). Non-enzymatic.

[Isoleucine biosynthesis, pyruvate => 2-oxobutanoate (module M00535, partly present)]
(1) Pyruvate => (R)-2-Methylmalate. Reaction R07399. No gene is listed for this step.
(2) (R)-2-Methylmalate => 2-Methylmaleate. (R)-2-Methylmalate <=> 2-Methylmaleate + H2O (R03896, EC 4.2.1.35). Catalysed by 3-isopropylmalate/(R)-2-methylmalate dehydratase large subunit: AXF15_11875; 3-isopropylmalate/(R)-2-methylmalate dehydratase small subunit: leuD.
(3) 2-Methylmaleate => D-erythro-3-Methylmalate. 2-Methylmaleate + H2O <=> D-erythro-3-Methylmalate (R03898, EC 4.2.1.35). Catalysed by 3-isopropylmalate/(R)-2-methylmalate dehydratase large subunit: AXF15_11875; 3-isopropylmalate/(R)-2-methylmalate dehydratase small subunit: leuD.
(4) D-erythro-3-Methylmalate => 2-Oxobutanoate. 2-Oxobutanoate + CO2 + NADH + H+ <=> D-erythro-3-Methylmalate + NAD+ (R00994, EC 1.1.1.85). Catalysed by 3-isopropylmalate dehydrogenase: AXF15_11865.

[Further reactions]
3-Methyl-2-oxobutanoic acid <=> L-Valine. L-Valine + Pyruvate <=> 3-Methyl-2-oxobutanoic acid + L-Alanine (R01215, EC 2.6.1.66). Catalysed by alanine-synthesizing transaminase: AXF15_11740.
L-Leucine <=> 4-Methyl-2-oxopentanoate. L-Leucine + 2-Oxoglutarate <=> 4-Methyl-2-oxopentanoate + L-Glutamate (R01090, EC 2.6.1.42). Catalysed by branched-chain amino acid aminotransferase: AXF15_09075, AXF15_11915.

[Modules complete in this genome]
Valine/isoleucine biosynthesis, pyruvate => valine / 2-oxobutanoate => isoleucine (M00019)
Leucine biosynthesis, 2-oxoisovalerate => 2-oxoisocaproate (M00432)
